A KEGG organism pathway
Organism: Lautropia mirabilis (Prokaryotes > Bacteria > Betaproteobacteria > Lautropia)
Derived from the reference map by orthology, which does not show that the pathway is active here.
Only part of this genome's gene assignments is listed here.

## Reactions
* Succinate + Quinone => Fumarate + Hydroquinone. Quinone + Succinate <=> Hydroquinone + Fumarate (R02164, EC 1.3.5.1). Catalysed by succinate dehydrogenase flavoprotein subunit: sdhA (NCTC12852_01811); succinate dehydrogenase iron-sulfur subunit: sdhB (NCTC12852_01812); succinate dehydrogenase cytochrome b subunit: sdhC (NCTC12852_01809); succinate dehydrogenase membrane anchor subunit: sdhD (NCTC12852_01810); succinate dehydrogenase flavoprotein subunit: frdA (NCTC12852_01611); succinate dehydrogenase iron-sulfur subunit: frdB (NCTC12852_01610); succinate dehydrogenase subunit C: frdC (NCTC12852_01609); succinate dehydrogenase subunit D: frdD (NCTC12852_01608).
* Ubiquinone + NADH + H+ => Ubiquinol + NAD+. Ubiquinone + NADH + H+ + 4 H+ <=> Ubiquinol + NAD+ + 4 H+ (R11945, EC 7.1.1.2). Catalysed by NADH-quinone oxidoreductase subunit A: ndhC (NCTC12852_02126); NADH-quinone oxidoreductase subunit B: nuoB (NCTC12852_02125); NADH-quinone oxidoreductase subunit C: nqo5 (NCTC12852_02124); NADH-quinone oxidoreductase subunit D: nuoD (NCTC12852_02123); NADH-quinone oxidoreductase subunit E: nqo2 (NCTC12852_02122); NADH-quinone oxidoreductase subunit F: nqo1 (NCTC12852_02121); NADH-quinone oxidoreductase subunit G: nqo3 (NCTC12852_02120); NADH-quinone oxidoreductase subunit H: nuoH (NCTC12852_02119); NADH-quinone oxidoreductase subunit I: nuoI (NCTC12852_02118); NADH-quinone oxidoreductase subunit J: nuoJ (NCTC12852_02117); NADH-quinone oxidoreductase subunit K: nuoK (NCTC12852_02116); NADH-quinone oxidoreductase subunit L: nuoL (NCTC12852_02115); NADH-quinone oxidoreductase subunit M: ndhD1 (NCTC12852_02114); NADH-quinone oxidoreductase subunit N: nuoN (NCTC12852_02113).

## Other genes on the map
* norB_2 (NCTC12852_02362): Nitric oxide reductase subunit B [K00404; EC 7.1.1.9]
* ccoP (NCTC12852_02365): cytochrome c oxidase cbb3-type subunit III [K00406]
* NCTC12852_02364: Cbb3-type cytochrome oxidase, subunit 3 [K00407]
* petA (NCTC12852_00125): Ubiquinol-cytochrome c reductase iron-sulfur subunit [K00411; EC 7.1.1.8]
* petB (NCTC12852_00124): ubiquinol-cytochrome c reductase cytochrome b subunit [K00412]
* NCTC12852_02507: Predicted outer membrane lipoprotein [K00424; EC 7.1.1.7]
* cydA (NCTC12852_02505): Cytochrome d ubiquinol oxidase subunit 1 [K00425; EC 7.1.1.7]
* cydB (NCTC12852_02506): Cytochrome d ubiquinol oxidase subunit 2 [K00426; EC 7.1.1.7]
* ppk (NCTC12852_00231): Polyphosphate kinase [K00937; EC 2.7.4.1]
* ppa (NCTC12852_01600): Inorganic pyrophosphatase [K01507; EC 3.6.1.1]
* atpB (NCTC12852_00598): F-type H+-transporting ATPase subunit a [K02108]
* atpF (NCTC12852_00596): F-type H+-transporting ATPase subunit b [K02109]
* atpE (NCTC12852_00597): F-type H+-transporting ATPase subunit c [K02110]
* atpA (NCTC12852_00594): ATP synthase subunit alpha [K02111; EC 7.1.2.2, 7.2.2.1]
* atpD (NCTC12852_00592): ATP synthase subunit beta [K02112; EC 7.1.2.2, 7.2.2.1]
* atpH (NCTC12852_00595): F-type H+-transporting ATPase subunit delta [K02113]
* atpC (NCTC12852_00591): F-type H+-transporting ATPase subunit epsilon [K02114]
* atpG (NCTC12852_00593): F-type H+-transporting ATPase subunit gamma [K02115]
* cyoA (NCTC12852_00219): Ubiquinol oxidase subunit 2 precursor [K02297; EC 7.1.1.3]
* cyoB (NCTC12852_00218): Ubiquinol oxidase subunit 1 [K02298; EC 7.1.1.3]
* cyoC (NCTC12852_00217): cytochrome o ubiquinol oxidase subunit III [K02299]
* cyoD (NCTC12852_00216): cytochrome o ubiquinol oxidase subunit IV [K02300]
* nirM (NCTC12852_02554): cytochrome c [K08738]
* NCTC12852_01956: polyphosphate kinase 2 [K22468; EC 2.7.4.34]

This pathway is Oxidative phosphorylation - Lautropia mirabilis.
KEGG pathway lmir00190
Class: Metabolism > Energy metabolism

## Modules complete in this genome
* Fumarate reductase, prokaryotes (M00150)
* Cytochrome c oxidase, cbb3-type (M00156)
* Cytochrome bd ubiquinol oxidase (M00153)
* NADH:quinone oxidoreductase, prokaryotes (M00144)
* Succinate dehydrogenase, prokaryotes (M00149)
* Cytochrome bc1 complex respiratory unit (M00151)
* Cytochrome o ubiquinol oxidase (M00417)
* F-type ATPase, prokaryotes and chloroplasts (M00157)
